One subsystem of Gut microbiome atlas model msp_0997, a genome-scale metabolic model of unclassified Prevotella (metagenomic species pangenome msp_0997): 8 reactions.
The model file names no subsystems; reactions are grouped by the subsystem or pathway that their identifiers have in BiGG, VMH, KEGG or MetaCyc, so a group may be only a fragment of its pathway.

reaction | equation | compartment | EC | gene rule | PMID
Butanoyl-CoA:orthophosphate butanoyltransferase | Phosphate + H+ + Butyryl-CoA <=> CoA + Butanoylphosphate | cytosol | 2.3.1.19 | - | -
4-Hydroxybutanoate:NAD+ oxidoreductase | NADH + H+ + 4-Oxobutanoate => NAD + 4-Hydroxybutanoate | cytosol | 1.1.1.61 | - | -
acetyl-CoA: 4-hydroxybutanoate CoA transferase | Acetyl-CoA + 4-Hydroxybutanoate <=> Acetate + 4-Hydroxybutyryl-CoA | cytosol | 2.8.3.- | - | -
4-hydroxybutyryl-CoA dehydratase | 4-Hydroxybutyryl-CoA <=> H2O + 3-Butenoyl-CoA | cytosol | 4.2.1.120 | - | -
Vinylacetyl-CoA delta3-delta2-isomerase | 3-Butenoyl-CoA <=> Crotonyl-CoA | cytosol | 5.3.3.3 | - | -
(S,S)-Butane-2,3-diol:NAD+ oxidoreductase | NADH + H+ + ACTN => NAD + (S,S)-2,3-Butanediol | cytosol | 1.1.1.76 | - | -
rxn02527 | NADH + H+ + Butanal => NAD + n-Butanol | cytosol | 1.1.1.- | - | -
rxn02528 | NADPH + H+ + Butanal <=> NADP + n-Butanol | cytosol | 1.1.1.- | - | -

Subsystem: Butanoate metabolism